# KCNK13
Organism: Homo sapiens
Evidence: text mining, prediction, high-throughput screens or automatic expansion of pathway diagrams; not curated as such by hand
Identifier: Q9HB14
Protein name: Potassium channel subfamily K member 13

Text-mined or predicted regulation:
Transcription factors without a cited paper, each regulates transcription of KCNK13: CEBPA, CTCF, E2F1, E2F4, ETS1, FOXA1, GATA2, GATA3, HNF4A, PRDM14, TFAP2C [PAZAR, DoRothEA confidence D]; EGR1 [JASPAR, PAZAR, DoRothEA confidence C]; MBD2 [ReMap, DoRothEA confidence D]

Intercellular roles and location: intracellular, ion channel, peripheral, plasma membrane, receptor, transmembrane, transporter